Organism: Secale cereale
Source: MapMan bin assignment (PLAZA 5.0)

Genes assigned to this bin (1):
- GWHGASIY039680

MapMan bin: Protein translocation > mitochondrion > outer mitochondrion membrane TOM translocation system > component Tom6
Identifier: 23.2.1.2
Parent bin: Protein translocation > mitochondrion > outer mitochondrion membrane TOM translocation system
